Alanine, aspartate and glutamate metabolism in Trypanosoma cruzi (strain CL Brener)
Subsystem of Path2Models BMID000000141095, a genome-scale metabolic model of Trypanosoma cruzi (strain CL Brener). It holds 23 reactions and 29 genes.
The model assigns no subsystems; reactions are grouped by the KEGG pathway of their KEGG reaction, so a group may be only a fragment of its pathway. Arrows are two-way because the pipeline did not curate directions.

1. N6-(1,2-dicarboxyethyl)AMP AMP-lyase (fumarate-forming) (MNXR514_i), EC 4.3.2.2
   AMP + fumarate(2-) <-> N(6)-(1,2-dicarboxylatoethyl)-AMP(4-)  (intracellular)
   Genes: 503855_30 or 510337_30
   KEGG R01083

2. IMP:L-aspartate ligase (GDP-forming) (MNXR54990_i), EC 6.3.4.4
   H(+) + IMP(2-) + L-aspartate(1-) + GTP <-> 2 H(+) + GDP(2-) + N(6)-(1,2-dicarboxylatoethyl)-AMP(4-) + phosphate  (intracellular)
   Genes: 508731_60 or 509683_80
   KEGG R01135

3. hydrogen-carbonate:L-glutamine amido-ligase (ADP-forming, carbamate-phosphorylating) (MNXR33037_i), EC 6.3.5.5
   H2O + 2 ATP + L-glutamine zwitterion + bicarbonate <-> 2 H(+) + carbamoyl phosphate(2-) + 2 ADP + L-glutamate + phosphate  (intracellular)
   Genes: 508373_10
   KEGG R00575

4. carbamoyl-phosphate:L-aspartate carbamoyltransferase (MNXR856_i), EC 2.1.3.2
   H(+) + N-carbamoyl-L-aspartate(2-) + phosphate <-> carbamoyl phosphate(2-) + L-aspartate(1-)  (intracellular)
   Genes: 507091_50 or 508375_30 or 511643_30 or 511923_110
   KEGG R01397

5. L-aspartate:ammonia ligase (AMP-forming) (MNXR844_i), EC 6.3.1.1, 6.3.5.4
   H(+) + diphosphate(3-) + AMP + L-asparagine zwitterion <-> NH4(+) + ATP + L-aspartate(1-)  (intracellular)
   Genes: 503625_10 or 503899_90 or 504147_110 or 510823_80
   KEGG R00483

6. L-Asparagine amidohydrolase (MNXR842_i), EC 3.5.1.1, 3.5.1.38, 3.5.5.4
   NH4(+) + L-aspartate(1-) <-> L-asparagine zwitterion + H2O  (intracellular)
   Genes: 504147_110 or 510823_80 or 503625_10 or 503899_90
   KEGG R00485

7. L-aspartate:L-glutamine amido-ligase (AMP-forming) (MNXR33036_i), EC 6.3.5.4
   H2O + ATP + L-glutamine zwitterion + L-aspartate(1-) <-> H(+) + diphosphate(3-) + AMP + L-asparagine zwitterion + L-glutamate  (intracellular)
   Genes: 503625_10 or 503899_90 or 504147_110 or 510823_80
   KEGG R00578

8. L-Aspartate:2-oxoglutarate aminotransferase (MNXR32641_i), EC 2.6.1.1
   oxaloacetate + L-glutamate <-> 2-oxoglutarate + L-aspartate(1-)  (intracellular)
   Genes: 503679_10 or 503841_70 or 510945_70 or 506529_420 or 506529_430 or 510889_120 or 510889_140
   KEGG R00355

9. L-Alanine:2-oxoglutarate aminotransferase (MNXR32635_i), EC 2.6.1.2
   pyruvate + L-glutamate <-> 2-oxoglutarate + L-alanine zwitterion  (intracellular)
   Genes: 506529_420 or 506529_430 or 510889_120 or 510889_140 or 503679_10 or 503841_70 or 510945_70
   KEGG R00258

10. L-Glutamate:NADP+ oxidoreductase (deaminating) (MNXR33333_i), EC 1.4.1.13, 1.4.1.2, 1.4.1.3, 1.4.1.4
   H2O + NADP(+) + L-glutamate <-> H(+) + NH4(+) + 2-oxoglutarate + NADPH  (intracellular)
   Genes: 507875_20 or 508111_30
   KEGG R00248

11. L-glutamate:NAD+ oxidoreductase (deaminating) (MNXR32818_i), EC 1.4.1.2, 1.4.1.3, 1.4.1.4
   H2O + NAD(+) + L-glutamate <-> H(+) + NADH(2-) + NH4(+) + 2-oxoglutarate  (intracellular)
   Genes: 507875_20 or 508111_30
   KEGG R00243

12. L-glutamate:NAD+ oxidoreductase (transaminating) (MNXR31608_i), EC 1.4.1.14
   H(+) + NADH(2-) + 2-oxoglutarate + L-glutamine zwitterion <-> NAD(+) + 2 L-glutamate  (intracellular)
   Genes: 507875_20 or 508111_30
   KEGG R00093

13. L-Glutamate:ammonia ligase (ADP-forming) (MNXR32767_i), EC 6.3.1.2
   H(+) + L-glutamine zwitterion + ADP + phosphate <-> NH4(+) + ATP + L-glutamate  (intracellular)
   Genes: 503405_10 or 508175_370
   KEGG R00253

14. (S)-1-pyrroline-5-carboxylate:NAD+ oxidoreductase (MNXR32068_i), EC 1.5.1.-, 1.5.1.12
   2 H2O + (S)-1-pyrroline-5-carboxylate + NAD(+) <-> H(+) + NADH(2-) + L-glutamate  (intracellular)
   Genes: 510943_50
   KEGG R00707

15. (S)-1-pyrroline-5-carboxylate:NADP+ oxidoreductase (MNXR32829_i), EC 1.5.1.12
   2 H2O + (S)-1-pyrroline-5-carboxylate + NADP(+) <-> H(+) + NADPH + L-glutamate  (intracellular)
   Genes: 510943_50
   KEGG R00708

16. L-glutamine:D-fructose-6-phosphate isomerase (deaminating) (MNXR37162_i), EC 2.6.1.16
   L-glutamine zwitterion + beta-D-fructofuranose 6-phosphate(2-) <-> 2-ammonio-2-deoxy-D-glucopyranose 6-phosphate(1-) + L-glutamate  (intracellular)
   Genes: 510303_200 or 511025_50 or 511531_50
   KEGG R00768

17. L-Glutamine amidohydrolase (MNXR32746_i), EC 1.4.1.13, 1.4.7.1, 3.5.1.2, 3.5.1.38, 4.3.3.6, 6.3.5.4, 6.3.5.5
   H2O + L-glutamine zwitterion <-> NH4(+) + L-glutamate  (intracellular)
   Genes: 503405_10 or 508175_370
   KEGG R00256

18. L-Glutamate:NADP+ oxidoreductase (transaminating) (MNXR31609_i), EC 1.4.1.13
   H(+) + 2-oxoglutarate + L-glutamine zwitterion + NADPH <-> NADP(+) + 2 L-glutamate  (intracellular)
   Genes: 507875_20 or 508111_30
   KEGG R00114

19. Succinate-semialdehyde:NADP+ oxidoreductase (MNXR4910_i), EC 1.2.1.16, 1.2.1.79
   2 H(+) + succinate(2-) + NADPH <-> 4-oxobutanoate + H2O + NADP(+)  (intracellular)
   Genes: 507641_60
   KEGG R00714

20. Succinate-semialdehyde:NAD+ oxidoreductase (MNXR4909_i), EC 1.2.1.16, 1.2.1.24
   2 H(+) + NADH(2-) + succinate(2-) <-> 4-oxobutanoate + H2O + NAD(+)  (intracellular)
   Genes: 507641_60
   KEGG R00713

21. L-Alanine:NAD+ oxidoreductase (deaminating) (MNXR621_i), EC 1.4.1.1
   H2O + L-alanine zwitterion + NAD(+) <-> H(+) + NADH(2-) + NH4(+) + pyruvate  (intracellular)
   Genes: 506529_420 or 506529_430 or 510889_120 or 510889_140
   KEGG R00396

22. L-Alanine:glyoxylate aminotransferase (MNXR574_i), EC 2.6.1.44
   pyruvate + glycine <-> L-alanine zwitterion + glyoxylate  (intracellular)
   Genes: 506529_420 or 506529_430 or 510889_120 or 510889_140
   KEGG R00369

23. L-alanine:oxaloacetate aminotransferase (MNXR14595_i), EC 2.6.1.12
   pyruvate + L-aspartate(1-) <-> L-alanine zwitterion + oxaloacetate  (intracellular)
   Genes: 506529_420 or 506529_430 or 510889_120 or 510889_140
   KEGG R00400